A KEGG organism pathway
Organism: Ensifer sp. PDNC004 (Prokaryotes > Bacteria > Alphaproteobacteria > Ensifer)
Projected from a reference pathway through KEGG orthologs, so not all of it need apply to this organism.

Reaction sequence 1
(1) L-Glutamate => gamma-L-Glutamyl-L-cysteine. ATP + L-Glutamate + L-Cysteine <=> ADP + Orthophosphate + gamma-L-Glutamyl-L-cysteine (R00894, EC 6.3.2.2). Catalysed by glutamate---cysteine ligase: JVX98_18465.
(2) gamma-L-Glutamyl-L-cysteine => Glutathione. ATP + gamma-L-Glutamyl-L-cysteine + Glycine <=> ADP + Orthophosphate + Glutathione (R00497, EC 6.3.2.3). Catalysed by glutathione synthase: JVX98_05655, gshB (JVX98_20765), JVX98_29115.

Further reactions
* 5-Oxoproline => L-Glutamate. ATP + 5-Oxoproline + 2 H2O <=> ADP + Orthophosphate + L-Glutamate (R00251, EC 3.5.2.9). Catalysed by 5-oxoprolinase (ATP-hydrolysing): JVX98_06055; 5-oxoprolinase (ATP-hydrolysing) subunit A: JVX98_28950.
* NADPH + Glutathione disulfide => NADP+ + Glutathione. 2 Glutathione + NADP+ <=> Glutathione disulfide + NADPH + H+ (R00115, EC 1.8.1.7). Catalysed by glutathione reductase (NADPH): gor (JVX98_11700).
* Glutathione => Cys-Gly + L-Glutamate. Glutathione + H2O <=> Cys-Gly + L-Glutamate (R00494, EC 3.4.19.13). Catalysed by gamma-glutamyltranspeptidase / glutathione hydrolase: ggt (JVX98_03420).
* Cys-Gly => Glycine + L-Cysteine. Cys-Gly + H2O <=> L-Cysteine + Glycine (R00899, EC 3.4.11.1, 3.4.11.2). Catalysed by leucyl aminopeptidase: JVX98_16195, JVX98_22010; aminopeptidase N: pepN (JVX98_16810).
* Glutathione + L-Amino acid => (5-L-Glutamyl)-L-amino acid + Cys-Gly. Glutathione + L-Amino acid <=> Cys-Gly + (5-L-Glutamyl)-L-amino acid (R01262, EC 2.3.2.2). Catalysed by gamma-glutamyltranspeptidase / glutathione hydrolase: ggt.
* RX + Glutathione => R-S-Glutathione. RX + Glutathione <=> Halide + R-S-Glutathione (R03522, EC 2.5.1.18). Catalysed by glutathione S-transferase: JVX98_04580, JVX98_04665, JVX98_05175, JVX98_06230, JVX98_07080, JVX98_09025, JVX98_09860, JVX98_09910, JVX98_09985, JVX98_16085, gstA (JVX98_17095), JVX98_17335, JVX98_17365, JVX98_20845, JVX98_21010, JVX98_30000, JVX98_30850.
* R-S-Glutathione => R-S-Cysteinylglycine + L-Glutamate. R-S-Glutathione + H2O <=> R-S-Cysteinylglycine + L-Glutamate (R03916, EC 2.3.2.2). Catalysed by gamma-glutamyltranspeptidase / glutathione hydrolase: ggt.
* R-S-Cysteinylglycine => S-Substituted L-cysteine + Glycine. R-S-Cysteinylglycine + H2O <=> S-Substituted L-cysteine + Glycine (R04951, EC 3.4.11.1, 3.4.11.2). Catalysed by leucyl aminopeptidase: JVX98_16195, JVX98_22010; aminopeptidase N: pepN.
* Glutathione <=> Cys-Gly + 5-Oxoproline (R11861, EC 4.3.2.7). Catalysed by glutathione-specific gamma-glutamylcyclotransferase: JVX98_25920.
* Glutathione => Glutathione disulfide. 2 Glutathione + ROOH <=> Glutathione disulfide + H2O + ROH (R12578, EC 1.11.1.27). Catalysed by glutaredoxin/glutathione-dependent peroxiredoxin: JVX98_17700.
* NADP+ => NADPH. Isocitrate + NADP+ <=> 2-Oxoglutarate + CO2 + NADPH + H+ (R00267, EC 1.1.1.42). Catalysed by isocitrate dehydrogenase: JVX98_12025.
* NADP+ => NADPH. 6-Phospho-D-gluconate + NADP+ <=> D-Ribulose 5-phosphate + CO2 + NADPH + H+ (R01528, EC 1.1.1.44). Catalysed by 6-phosphogluconate dehydrogenase: gndA (JVX98_11190).
* NADP+ => NADPH. beta-D-Glucose 6-phosphate + NADP+ <=> D-Glucono-1,5-lactone 6-phosphate + NADPH + H+ (R02736, EC 1.1.1.363, 1.1.1.49). Catalysed by glucose-6-phosphate 1-dehydrogenase: zwf (JVX98_18815).
* L-Ornithine => Putrescine. L-Ornithine <=> Putrescine + CO2 (R00670, EC 4.1.1.17). Catalysed by ornithine decarboxylase: JVX98_24730, JVX98_30095.
* Putrescine => Spermidine. S-Adenosylmethioninamine + Putrescine <=> 5'-Methylthioadenosine + Spermidine (R01920, EC 2.5.1.16). Catalysed by spermidine synthase: JVX98_03545.
* Cadaverine => Aminopropylcadaverine. S-Adenosylmethioninamine + Cadaverine <=> 5'-Methylthioadenosine + Aminopropylcadaverine (R08359, EC 2.5.1.16). Catalysed by spermidine synthase: JVX98_03545.

Name of this pathway: Glutathione metabolism - Ensifer sp. PDNC004
KEGG pathway enp00480
Class: Metabolism > Metabolism of other amino acids

Modules complete in this genome
* Glutathione biosynthesis, glutamate => glutathione (M00118)
